One subsystem of sjapgem S.japonica carotenoid curated, a genome-scale metabolic model of Saccharina japonica: 10 reactions and 49 genes.

1. enolase
   2-phospho-D-glycerate <=> H2O + phosphoenolpyruvate  (cytosol)
   Genes: (SJ17529) or (SJ13450) or (SJ08386)

2. pyruvate kinase
   phosphoenolpyruvate + ADP + H+ => ATP + pyruvate  (cytosol)
   Genes: (SJ13451) or (SJ17585) or (SJ18193) or (SJ18192)

3. phosphoglycerate mutase
   2-phospho-D-glycerate <=> 3-phospho-D-glycerate  (cytosol)
   Genes: (SJ13678) or (SJ14916) or (SJ09590) or (SJ12497) or (SJ14704) or (SJ16156) or (SJ21024) or (SJ01345) or (SJ14984) or (SJ12299) or (SJ15529) or (SJ21685)

4. phosphoglycerate kinase
   3-phospho-D-glycerate + ATP <=> 3-phospho-D-glyceroyl-phosphate + ADP  (cytosol)
   Genes: (SJ15971) or (SJ18020) or (SJ05024) or (SJ15992) or (SJ10780) or (SJ15991)

5. glyceraldehyde 3-phosphate dehydrogenase
   D-glyceraldehyde 3-phosphate + phosphate + NAD+ <=> H+ + 3-phospho-D-glyceroyl-phosphate + NADH  (cytosol)
   Genes: (SJ07665) or (SJ05204) or (SJ00348) or (SJ14154) or (SJ05251)

6. phosphoglycerate mutase
   2-phospho-D-glycerate <=> 3-phospho-D-glycerate  (cytosol)
   Genes: (SJ09590) or (SJ14916) or (SJ12497) or (SJ13678) or (SJ15529) or (SJ21685)

7. 6-phosphofructokinase
   ATP + β-D-fructofuranose 6-phosphate => H+ + ADP + β-D-fructose 1,6-bisphosphate  (cytosol)
   Genes: (SJ02434) or (SJ04582) or (SJ16394)

8. fructose bisphosphate aldolase
   β-D-fructose 1,6-bisphosphate <=> glycerone phosphate + D-glyceraldehyde 3-phosphate  (cytosol)
   Genes: (SJ22520) or (SJ13560) or (SJ12479) or (SJ21513) or (SJ17964)

9. triosephosphate isomerase
   D-glyceraldehyde 3-phosphate <=> glycerone phosphate  (cytosol)
   Genes: (SJ15388) or (SJ21027) or (SJ07665) or (SJ10351) or (SJ11011)

10. fructose-1,6-bisphosphatase
   H2O + β-D-fructose 1,6-bisphosphate => β-D-fructofuranose 6-phosphate + phosphate  (cytosol)
   Genes: (SJ17320) or (SJ20807) or (SJ13518) or (SJ16950) or (SJ14821) or (SJ14175) or (SJ10463)

Genes: SJ17529, SJ13450, SJ08386, SJ13678, SJ14916, SJ09590, SJ12497, SJ14704, SJ16156, SJ21024, SJ01345, SJ14984, SJ12299, SJ15529, SJ21685, SJ02434, SJ04582, SJ16394, SJ22520, SJ13560, SJ12479, SJ21513, SJ17964, SJ17320, SJ20807, SJ13518, SJ16950, SJ14821, SJ14175, SJ10463, SJ07665, SJ05204, SJ00348, SJ14154, SJ05251, SJ13451, SJ17585, SJ18193, SJ18192, SJ15971, SJ18020, SJ05024, SJ15992, SJ10780, SJ15991, SJ15388, SJ21027, SJ10351, SJ11011

Subsystem: glycolysis II (from fructose 6-phosphate)